# Nitrotoluene degradation - Roseivivax marinus
KEGG pathway rmh00633
Organism: Roseivivax marinus (Prokaryotes > Bacteria > Alphaproteobacteria > Roseivivax)
Derived from the reference map by orthology, which does not show that the pathway is active here.
Class: Metabolism > Xenobiotics biodegradation and metabolism

Reactions
- Trinitrotoluene => 4-Hydroxylamino-2,6-dinitrotoluene. Trinitrotoluene + 2 NADPH + 2 H+ <=> 4-Hydroxylamino-2,6-dinitrotoluene + 2 NADP+ + H2O (R08014, EC 1.-.-.-). Catalysed by N-ethylmaleimide reductase: LVO79_11120.
- Trinitrotoluene => 4-Hydroxylamino-2,6-dinitrotoluene. Trinitrotoluene + 2 NADH + 2 H+ <=> 4-Hydroxylamino-2,6-dinitrotoluene + 2 NAD+ + H2O (R08017, EC 1.-.-.-). Catalysed by N-ethylmaleimide reductase: LVO79_11120.
- Trinitrotoluene => 2-Hydroxylamino-4,6-dinitrotoluene. Trinitrotoluene + 2 NADH + 2 H+ <=> 2-Hydroxylamino-4,6-dinitrotoluene + 2 NAD+ + H2O (R08042, EC 1.-.-.-). Catalysed by N-ethylmaleimide reductase: LVO79_11120.
